Organism: Pan troglodytes

Receptors in cell-cell communication lists:
- EFNA5: listed by ConnectomeDB2025; inferred from the human pair; PMID 16239146
- EPHA3: listed by ConnectomeDB2025; inferred from the human pair; PMID 16239146, 19823572

Ligand: ADAM10